# Valine, leucine and isoleucine biosynthesis - Selenomonas timonae
KEGG pathway stim00290
Organism: Selenomonas timonae (Prokaryotes > Bacteria > other Bacillota > Selenomonas)
Genes are placed on KEGG's reference pathway by orthology. The organism may not use every step.
Only part of this genome's gene assignments is listed here.
Class: Metabolism > Amino acid metabolism

Valine/isoleucine biosynthesis, pyruvate => valine / 2-oxobutanoate => isoleucine (module M00019, complete in this genome):
Step 1: Pyruvate => (S)-2-Acetolactate. (S)-2-Acetolactate + CO2 <=> 2 Pyruvate (R00226, EC 2.2.1.6). Catalysed by acetolactate synthase I/II/III large subunit: ilvB (H1B31_00870), ilvB (H1B31_05710); acetolactate synthase I/III small subunit: ilvN (H1B31_04715), ilvN (H1B31_05715).
Step 2: (S)-2-Acetolactate <=> 3-Hydroxy-3-methyl-2-oxobutanoic acid (R05071, EC 1.1.1.86). Catalysed by ketol-acid reductoisomerase: ilvC (H1B31_04720).
Step 3: 3-Hydroxy-3-methyl-2-oxobutanoic acid <=> (R)-2,3-Dihydroxy-3-methylbutanoate. (R)-2,3-Dihydroxy-3-methylbutanoate + NADP+ <=> 3-Hydroxy-3-methyl-2-oxobutanoic acid + NADPH + H+ (R04440, EC 1.1.1.86). Catalysed by ketol-acid reductoisomerase: ilvC.
* Alternative to steps 2-3: (S)-2-Acetolactate => (R)-2,3-Dihydroxy-3-methylbutanoate. (R)-2,3-Dihydroxy-3-methylbutanoate + NADP+ <=> (S)-2-Acetolactate + NADPH + H+ (R04439, EC 1.1.1.86). Catalysed by ketol-acid reductoisomerase: ilvC.
Step 4: (R)-2,3-Dihydroxy-3-methylbutanoate => 3-Methyl-2-oxobutanoic acid. (R)-2,3-Dihydroxy-3-methylbutanoate <=> 3-Methyl-2-oxobutanoic acid + H2O (R04441, EC 4.2.1.9). Catalysed by dihydroxy-acid dehydratase: ilvD (H1B31_09280).
Step 5: 3-Methyl-2-oxobutanoic acid => L-Valine. Reaction R01214.
Step 6: New starting compound: 2-Oxobutanoate => (S)-2-Aceto-2-hydroxybutanoate. Pyruvate + 2-Oxobutanoate <=> (S)-2-Aceto-2-hydroxybutanoate + CO2 (R08648, EC 2.2.1.6). Catalysed by acetolactate synthase I/II/III large subunit: ilvB; acetolactate synthase I/III small subunit: ilvN.
Step 7: (S)-2-Aceto-2-hydroxybutanoate <=> (R)-3-Hydroxy-3-methyl-2-oxopentanoate (R05069, EC 1.1.1.86). Catalysed by ketol-acid reductoisomerase: ilvC.
Step 8: (R)-3-Hydroxy-3-methyl-2-oxopentanoate <=> (R)-2,3-Dihydroxy-3-methylpentanoate. (R)-2,3-Dihydroxy-3-methylpentanoate + NADP+ <=> (R)-3-Hydroxy-3-methyl-2-oxopentanoate + NADPH + H+ (R05068, EC 1.1.1.86). Catalysed by ketol-acid reductoisomerase: ilvC.
Step 9: (R)-2,3-Dihydroxy-3-methylpentanoate => (S)-3-Methyl-2-oxopentanoic acid. (R)-2,3-Dihydroxy-3-methylpentanoate <=> (S)-3-Methyl-2-oxopentanoic acid + H2O (R05070, EC 4.2.1.9). Catalysed by dihydroxy-acid dehydratase: ilvD.
Step 10: (S)-3-Methyl-2-oxopentanoic acid => L-Isoleucine. Reaction R02199.

Leucine biosynthesis, 2-oxoisovalerate => 2-oxoisocaproate (module M00432, complete in this genome):
Step 1: 3-Methyl-2-oxobutanoic acid + Acetyl-CoA => alpha-Isopropylmalate. Reaction R01213.
Step 2: alpha-Isopropylmalate <=> (2R,3S)-3-Isopropylmalate. alpha-Isopropylmalate <=> 2-Isopropylmaleate + H2O (R03968, EC 4.2.1.33). Catalysed by 3-isopropylmalate/(R)-2-methylmalate dehydratase large subunit: leuC (H1B31_04725); 3-isopropylmalate/(R)-2-methylmalate dehydratase small subunit: H1B31_04730. Then: (2R,3S)-3-Isopropylmalate <=> 2-Isopropylmaleate + H2O (R04001, EC 4.2.1.33). Catalysed by 3-isopropylmalate/(R)-2-methylmalate dehydratase large subunit: leuC; 3-isopropylmalate/(R)-2-methylmalate dehydratase small subunit: H1B31_04730.
Step 3: (2R,3S)-3-Isopropylmalate => 4-Methyl-2-oxopentanoate. (2R,3S)-3-Isopropylmalate + NAD+ <=> (2S)-2-Isopropyl-3-oxosuccinate + NADH + H+ (R04426, EC 1.1.1.85). Catalysed by 3-isopropylmalate dehydrogenase: leuB (H1B31_04735). Then: 4-Methyl-2-oxopentanoate + CO2 <=> (2S)-2-Isopropyl-3-oxosuccinate (R01652). Non-enzymatic.

Isoleucine biosynthesis, pyruvate => 2-oxobutanoate (module M00535, partly present):
Step 1: Pyruvate => (R)-2-Methylmalate. Reaction R07399.
Step 2: (R)-2-Methylmalate => 2-Methylmaleate. (R)-2-Methylmalate <=> 2-Methylmaleate + H2O (R03896, EC 4.2.1.35). Catalysed by 3-isopropylmalate/(R)-2-methylmalate dehydratase large subunit: leuC; 3-isopropylmalate/(R)-2-methylmalate dehydratase small subunit: H1B31_04730.
Step 3: 2-Methylmaleate => D-erythro-3-Methylmalate. 2-Methylmaleate + H2O <=> D-erythro-3-Methylmalate (R03898, EC 4.2.1.35). Catalysed by 3-isopropylmalate/(R)-2-methylmalate dehydratase large subunit: leuC; 3-isopropylmalate/(R)-2-methylmalate dehydratase small subunit: H1B31_04730.
Step 4: D-erythro-3-Methylmalate => 2-Oxobutanoate. 2-Oxobutanoate + CO2 + NADH + H+ <=> D-erythro-3-Methylmalate + NAD+ (R00994, EC 1.1.1.85). Catalysed by 3-isopropylmalate dehydrogenase: leuB.

Modules complete in this genome:
* Valine/isoleucine biosynthesis, pyruvate => valine / 2-oxobutanoate => isoleucine (M00019)
* Isoleucine biosynthesis, threonine => 2-oxobutanoate => isoleucine (M00570)
* Leucine biosynthesis, 2-oxoisovalerate => 2-oxoisocaproate (M00432)
